Glycosylphosphatidylinositol-anchor biosynthesis in Methanocella arvoryzae MRE50

Class: Glycolipid biosynthesis. Proteins placed by automatic annotation (unreviewed entries).

Other members. Genes: RCIX210 (Q0W7F4)
